Organism: Arabidopsis thaliana
Source: MapMan bin assignment (PLAZA 5.0)

Heterodimer (5):
rbcL, RBCS1A, RBCS1B, RBCS2B, RBCS3B

Assembly (15):
AT3G60210, CHL-CPN10, CPN60B, AT3G47650, AT5G51110, CPN60A, RbcX1, Cpn60alpha2, CPN20, AT3G04550, Cpn60beta2, RbcX2, AT5G28500, Cpn60beta4, Cpn60beta3

Regulation (5):
AT3G48420 LSMT-L AT5G22620 MRL1 RCA

MapMan bin: Photosynthesis > calvin cycle > ribulose-1,5-bisphosphat carboxylase/oxygenase (RuBisCo) activity
Identifier: 1.2.1
Parent bin: Photosynthesis > calvin cycle
Child terms with annotated genes: Photosynthesis > calvin cycle > ribulose-1,5-bisphosphat carboxylase/oxygenase (RuBisCo) activity > RuBisCo heterodimer (5); Photosynthesis > calvin cycle > ribulose-1,5-bisphosphat carboxylase/oxygenase (RuBisCo) activity > RuBisCo assembly (15); Photosynthesis > calvin cycle > ribulose-1,5-bisphosphat carboxylase/oxygenase (RuBisCo) activity > RuBisCo regulation (5)
